S-adenosylmethioninamine biosynthesis in Ewingella americana

Class: Amine and polyamine biosynthesis. Proteins placed by automatic annotation (unreviewed entries).

Sub-pathway: S-adenosylmethioninamine from S-adenosyl-L-methionine
Step 1 of 1: adenosylmethionine decarboxylase (EC 4.1.1.50). Genes: speD (EAH77_11840, A0A502GMM2)
  S-adenosyl-L-methionine + H(+) = S-adenosyl 3-(methylsulfanyl)propylamine + CO2 [RHEA:15981]
